EMBL GEMs Methylomonas denitrificans FJG1: Cysteine Metabolism
Organism: Methylomonas denitrificans FJG1
14 reactions and 18 genes.
The model file names no subsystems; reactions are grouped by the subsystem or pathway that their identifiers have in BiGG, VMH, KEGG or MetaCyc, so a group may be only a fragment of its pathway.

1. Alanyl aminopeptidase (cys-gly) (AMPTASECG), EC 3.4.13.18
   Cys-Gly + H2O => L-Cysteine + Glycine  (cytosol)
   Genes: WP_036275276.1 or WP_036275337.1

2. Cysteine synthase  Thiosulfate (AHSERL4), EC 2.5.1.47, 2.5.1.49, 4.2.99.8
   O-Acetyl-L-serine + Reduced thioredoxin + Thiosulfate <=> Acetate + L-Cysteine + H+ + Sulfite + Oxidized thioredoxin  (cytosol)
   Genes: WP_036274096.1

3. Cysteine Desulfhydrase (CYSDS), EC 4.4.1.8
   L-Cysteine + H2O => Hydrogen sulfide + Ammonium + Pyruvate  (cytosol)
   Genes: WP_036277661.1 or WP_036278715.1

4. Cysteine synthase (CYSS), EC 2.5.1.65
   O-Acetyl-L-serine + Hydrogen sulfide => Acetate + L-Cysteine + H+  (cytosol)
   Genes: WP_036274096.1 or WP_036275418.1 or WP_062329675.1

5. Cysteine synthase (CYSS_2), EC 2.5.1.47, 2.5.1.65
   O-Acetyl-L-serine + Hydrogen sulfide => Acetate + L-Cysteine  (cytosol)
   Genes: WP_036274096.1

6. Sulfite reductase  NADPH2 (SULR), EC 1.8.1.2
   5 H+ + 3 NADPH + Sulfite => 3 H2O + Hydrogen sulfide + 3 NADP+  (cytosol)
   Genes: WP_036273997.1

7. Sulfate adenyltransferase (SADT2), EC 2.7.7.4
   ATP + GTP + H2O + Sulfate => Adenosine 5'-phosphosulfate + GDP + Phosphate + Diphosphate  (cytosol)
   Genes: WP_020484790.1

8. Adenylyl-sulfate kinase (ADSK), EC 2.7.1.25
   Adenosine 5'-phosphosulfate + ATP => ADP + H+ + 3'-Phosphoadenylyl sulfate  (cytosol)
   Genes: WP_036274919.1 or WP_036276554.1

9. Phosphoadenylyl-sulfate reductase (thioredoxin) (PAPSR), EC 1.8.4.8
   3'-Phosphoadenylyl sulfate + Reduced thioredoxin => 2 H+ + Adenosine 3',5'-bisphosphate + Sulfite + Oxidized thioredoxin  (cytosol)
   Genes: WP_020483995.1

10. 3',5'-bisphosphate nucleotidase (BPNT), EC 3.1.3.7
   H2O + Adenosine 3',5'-bisphosphate => AMP + Phosphate  (cytosol)

11. Phosphoadenylyl-sulfate reductase (glutaredoxin) (PAPSR2), EC 1.8.4.8
   Glutaredoxin (reduced) + 3'-Phosphoadenylyl sulfate => Glutaredoxin (oxidized) + 2 H+ + Adenosine 3',5'-bisphosphate + Sulfite  (cytosol)
   Genes: WP_036278710.1 or WP_062327652.1

12. Serine O-acetyltransferase (SERAT), EC 2.3.1.30
   Acetyl-CoA + L-Serine <=> O-Acetyl-L-serine + CoA  (cytosol)
   Genes: WP_036272376.1 or WP_036273166.1 or WP_036274663.1

13. O-acetyl-L-serine sulfhydrylase (SLCYSS), EC 2.5.1.47
   O-Acetyl-L-serine + Thiosulfate => Acetate + S-Sulfo-L-cysteine  (cytosol)
   Genes: WP_036274096.1 or WP_062329264.1 or WP_062329675.1

14. S-sulfo-L-cysteine sulfite lyase (SCYSSL)
   2 Reduced glutathione + S-Sulfo-L-cysteine => L-Cysteine + Oxidized glutathione + H+ + Sulfite  (cytosol)